Organism: Cenchrus purpureus
Source: MapMan bin assignment (PLAZA 5.0)

Genes assigned to this bin (3):
- GWHGAORA005186
- GWHGAORA040300
- GWHGAORA040014

MapMan bin: Coenzyme metabolism > thiamine pyrophosphate biosynthesis > hydroxymethylpyrimidine diphosphate biosynthesis > bifunctional hydroxymethylpyrimidine kinase and thiamine-phosphate diphosphorylase (Th1)
Identifier: 7.2.1.2
Parent bin: Coenzyme metabolism > thiamine pyrophosphate biosynthesis > hydroxymethylpyrimidine diphosphate biosynthesis
